Glycine, serine, alanine, and threonine metabolism in Vibrio scophthalmi VS 12
Subsystem of EMBL GEMs Vibrio scophthalmi VS 12, a genome-scale metabolic model of Vibrio scophthalmi VS 12. It holds 3 reactions and 3 genes.
The model file names no subsystems; reactions are grouped by the subsystem or pathway that their identifiers have in BiGG, VMH, KEGG or MetaCyc, so a group may be only a fragment of its pathway.

- L-2-Amino-3-oxobutanoate + CoA → Acetyl-CoA + Glycine in the cytosol. Glycine C acetyltransferase  irreversible (EC 2.3.1.37), encoded by WP_065431573.1.
- L-Allo-threonine → Acetaldehyde + Glycine in the cytosol. L-allo-Threonine Aldolase (EC 4.1.2.5), encoded by WP_009387634.1 or WP_065431545.1.
- L-Threonine → Acetaldehyde + Glycine in the cytosol. Threonine aldolase (EC 4.1.2.5), encoded by WP_009387634.1 or WP_065431545.1.